Pathway: Pathways of neurodegeneration - multiple diseases - Pongo pygmaeus (Bornean orangutan) (part 1 of 2)
KEGG pathway ppyg05022
Organism: Pongo pygmaeus (Bornean orangutan) (Eukaryotes > Animals > Mammals > Primates)
The steps and any description are KEGG's general ones. This genome's genes are matched to them by orthology.
Class: Human Diseases > Neurodegenerative disease

Neurodegeneration is generally defined as progressive, irreversible loss of neurons, which may affect either the peripheral or central nervous system (CNS). Neurodegenerative diseases (NDs) include highly debilitating illnesses, such as Alzheimer (AD), Parkinson disease (PD), amyotrophic lateral sclerosis, Huntington disease, spinocerebellar ataxias, and prion diseases (PrD). The hallmark event, which is thought to be at the root of these diseases, is the progressive accumulation of misfolded protein aggregates. Major basic processes include abnormal protein dynamics due to deficiency of the ubiquitin-proteosome-autophagy system, oxidative stress and free radical formation, endoplasmic reticulum stress, mitochondrial dysfunction and (secondary) disruptions of axonal transport.

Interactions and regulation (reference wiring, genes placed by orthology):
- Key: -> activation, -| inhibition, => induced expression, =| repressed expression, --- binding, -+- dissociation, ..> indirect effect, -/- lost interaction, ... state change.
- Protein --- UBA52 group (UBA52, RPS27A, UBB, UBC, 129008569 [RP-L40e], 129032914 [RP-L40e], 129043709 [RP-L40e], 129014136 [RP-S27Ae], 129042415 [RP-S27Ae])
- PRNP -| the complex of PSMA6 group (PSMA6, PSMA2, PSMA4, PSMA8, PSMA7, PSMA5, PSMA1, PSMA3, PSMB6, PSMB7, PSMB3, PSMB2, PSMB5, PSMB1, PSMB4, 129023642 [PSMA1], 129032161 [PSMB3], 129043639 [PSMB5], 129038444 [PSMB1]) + PSMC2 group (PSMC2, PSMC1, PSMC4, PSMC6, PSMC3, PSMC5, PSMD2, PSMD1, PSMD3, PSMD9, PSMD12, PSMD11, PSMD6, PSMD7, PSMD13, PSMD4, PSMD14, PSMD8, ADRM1, SEM1, 129007726 [PSMC1], 129010066 [PSMC1], 129040997 [PSMC1], 129010733 [PSMC6], 129042469 [PSMC6])
- SOD1 -| the complex of PSMA6 group + PSMC2 group
- SNCA -| the complex of PSMA6 group + PSMC2 group
- Amyloid beta protein 40/Amyloid beta protein 42 -| the complex of PSMA6 group + PSMC2 group
- HTT -| the complex of PSMA6 group + PSMC2 group
- TARDBP -> PSMA6 group (indirect effect)
- Amyloid beta protein 40/Amyloid beta protein 42 -> CHRM1/CHRM3/CHRM5; GRIN1 group (GRIN1, GRIN2A, GRIN2B, GRIN2C, GRIN2D)
- Amyloid beta protein 40/Amyloid beta protein 42 -> GRM5 (indirect effect)
- CHRM1/CHRM3/CHRM5 -> 129044246 [GNAQ]
- 129044246 [GNAQ] -> PLCB3 group (PLCB3, PLCB2, PLCB4, PLCB1, PLCG1)
- PLCB3 group -> Diacylglycerol; D-myo-Inositol 1,4,5-trisphosphate
- Diacylglycerol -> PRKCA/PRKCB/PRKCG
- PRKCA/PRKCB/PRKCG -| TRPC3
- D-myo-Inositol 1,4,5-trisphosphate -> ITPR1/ITPR2/ITPR3
- GRM5 -> 129044246 [GNAQ]
- Acetylcholine -> CHRM1/CHRM3/CHRM5
- SPTBN2 -| GRM1 (phosphorylation)
- GRM1 -> 129044246 [GNAQ]
- UBE2L3/UBE2L6 --- UBA52 group
- PRNP -> GRIN1 group (indirect effect)
- PSEN1/PSEN2 -> ITPR1/ITPR2/ITPR3; RYR1/RYR2/RYR3
- VAPB -| ATF6
- ATF6 => DDIT3; HSPA5/129044022 [HSPA5]; XBP1
- UBA1/UBA7 --- UBA52 group
- L-Glutamate -> GRM5; GRIN1 group; GRIA1 group (GRIA1, GRIA2, GRIA3, GRIA4)
- PDYN -> GRIN1 group
- HTT -/- DLG4
- DLG4 -> GRIN1 group
- PRKN -> PLCB3 group
- HTT -> ITPR1/ITPR2/ITPR3
- ATXN2 group (ATXN2, ATXN2L, ATXN3, ATXN3L) -> ITPR1/ITPR2/ITPR3
- Calcium cation -> CALML6 group (CALML6, CALM1, CALML4, CALM3, CALM2, CALML5, CALML3, 129012457 [CALM], 129012627 [CALM], 129042418 [CALM])
- CALML6 group -> PPP3CA group (PPP3CA, PPP3CC, PPP3CB, PPP3R1, PPP3R2)
- PPP3CA group -> BAD (dephosphorylation)
- BAD -> CYCS group (CYCS, 129007456 [CYC], 129011544 [CYC], 129011861 [CYC], 129011906 [CYC], 129015902 [CYC], 129024929 [CYC], 129029732 [CYC], 129031577 [CYC], 129041719 [CYC], 129042709 [CYC], 129042841 [CYC], 129042854 [CYC]) (indirect effect)
- CYCS group -> CASP9
- CASP9 -> CASP3
- SOD1 -| HSPA5/129044022 [HSPA5]
- HSPA5/129044022 [HSPA5] -| ATF6; ERN1; EIF2AK3
- ERN1 -> XBP1; TRAF2
- TRAF2 -> MAP3K5; 129007261 [CASP12]/129008735 [CASP12]
- MAP3K5 -> MAP2K7
- MAP2K7 -> MAPK10/MAPK9/MAPK8 (phosphorylation)
- XBP1 => DDIT3
- EIF2AK3 -> EIF2S1
- EIF2S1 -> ATF4/129014315 [ATF4]
- ATF4/129014315 [ATF4] => DDIT3
- SNCA -| HSPA5/129044022 [HSPA5]
- Amyloid beta protein 40/Amyloid beta protein 42 -> CACNA1B group (CACNA1B, CACNA1D, CACNA1F, CACNA1S, 129009980 [CACNA1C]); CHRNA7
- PRNP -| CACNA1B group
- HTT -| STX1A
- STX1A -| CACNA1B group
- PRNP -| HSPA5/129044022 [HSPA5]
- HTT -> MAP3K10
- MAP3K10 -> MAP2K7 (phosphorylation)
- Rotenone -| ND1 group (ND1, ND2, ND3, ND4, ND4L, ND5, ND6, NDUFV1, NDUFV2, NDUFV3, NDUFA1, NDUFA2, NDUFA3, COXFA4L2, COXFA4, NDUFA5, NDUFA6, NDUFA7, NDUFA8, NDUFA9, NDUFA10, NDUFAB1, NDUFA11, NDUFA12, NDUFA13, NDUFB1, NDUFB2, NDUFB3, NDUFB4, NDUFB5, NDUFB6, NDUFB7, NDUFB8, NDUFB9, NDUFB10, NDUFB11, NDUFS1, NDUFS2, NDUFS3, NDUFS4, NDUFS5, NDUFS6, NDUFS7, NDUFS8, NDUFC1, NDUFC2, 129034756 [ND6], 129010280 [NDUFA2], 129011914 [NDUFA3], 129015787 [NDUFA3], 129033361 [NDUFA3], 129008593 [NDUFA4], 129024186 [NDUFA4], 129032412 [NDUFA4], 129044387 [NDUFA4], 129015260 [NDUFA5], 129036830 [NDUFA5], 129042074 [NDUFA5], 129044488 [NDUFA5], 129012564 [NDUFB3], 129035579 [NDUFB4], 129038134 [NDUFB5], 129024148 [NDUFS4], 129017873 [NDUFS5], 129035732 [NDUFS5], 134740149 [NDUFS5])
- 1-Methyl-4-phenylpyridinium -| ND1 group
- PINK1 -| ND1 group
- SNCA -| ND1 group
- FADD -> CASP8
- CASP8 -> BID
- BID -> BAX; BAK1/129011548 [BAK]
- TARDBP -| ND1 group
- LRRK2 -> CYCS group (indirect effect)
- HTT -/- the complex of HIP1 + IFT57 + CASP8
- the complex of HIP1 + IFT57 + CASP8 -> CASP3
- 129007261 [CASP12]/129008735 [CASP12] -> CASP3
- Maneb -| UQCRFS1 group (UQCRFS1, CYTB, CYC1, UQCRC1, UQCRC2, UQCRH, UQCRQ, UQCR10, UQCR11, 129015030 [QCR2], 134738563 [QCR2], 129030789 [QCR6], 129041252 [QCR6], 129035607 [QCR8], 129024080 [QCR9])
- SOD1 -| VDAC1; TOMM40/TOMM40L/129024709 [TOM40]
- SOD1 -> Superoxide/Hydrogen peroxide (indirect effect)
- Amyloid beta protein 40/Amyloid beta protein 42 -| COX3 group (COX3, COX1, COX4I1, COX4I2, COX5A, COX5B, COX6A1, COX6A2, COX6B1, COX6B2, COX6C, COX7A1, COX7A2L, COX7A2, COX7B, COX7B2, COX7C, COX8A, COX8C, 129011512 [COX5A], 129035103 [COX5B], 129022362 [COX6C], 129035397 [COX7A], 129012698 [COX7B], 129022126 [COX7B], 129023249 [COX7B], 129011911 [COX7C], 129019589 [COX7C], 129044097 [COX7C])
- HTT -| SDHA group (SDHA, SDHB, SDHC, SDHD, 129032719 [SDHA], 129033000 [SDHA], 129033011 [SDHA]); UQCRFS1 group
- BCL2 -| VDAC1
- HTRA2 -| CYCS group
- APAF1 -> CASP9
- PINK1 -/- PRKN
- PRKN -/- MFN1/MFN2
- Amyloid beta protein 40/Amyloid beta protein 42 -> PPID
- Amyloid beta protein 40/Amyloid beta protein 42 -| HSD17B10
- HSD17B10 -> VDAC1 group (VDAC1, SLC25A5, SLC25A6, SLC25A4, SLC25A31, PPIF, VDAC2, VDAC3, 129012516 [VDAC3])
- VDAC1 group -> CYCS group (indirect effect)
- PPID -> VDAC1 group
- PARK7 -/- BCL2L1
- BCL2L1 -/- BAX
- BAX -> CYCS group (indirect effect)
- PRKN -/- BAX
- TNF -> TNFRSF1A/TNFRSF1B
- TNFRSF1A/TNFRSF1B -> DAXX
- DAXX -> MAP3K5
- MAP3K5 -> MAP2K3; MAP2K6 (phosphorylation)
- MAP2K3 -> MAPK12 group (MAPK12, MAPK11, MAPK14, MAPK13) (phosphorylation)
- MAP2K6 -> MAPK12 group (phosphorylation)
- OPTN -/- MAP1LC3B group (MAP1LC3B, MAP1LC3A, MAP1LC3C, 129010433 [MAP1LC], 129044273 [MAP1LC])
- NEFL -| KIF5B group (KIF5B, KIF5A, KIF5C, KLC2, KLC1, KLC3, KLC4)
- the complex of TBK1 + TANK -> SMCR8 (phosphorylation)
- the complex of TBK1 + TANK -/- SQSTM1
- SQSTM1 -/- MAP1LC3B group
- RAB1A -/- C9orf72
- C9orf72 -/- the complex of ULK1/ULK2 + ATG13 + ATG101
- the complex of ULK1/ULK2 + ATG13 + ATG101 -> the complex of BECN1/BECN2 + PIK3R4 (phosphorylation)
- AMBRA1 -> BECN1/BECN2 (phosphorylation)
- HTT -| BECN1/BECN2
- ATXN3/ATXN3L -/- BECN1/BECN2
- ALS2 -/- RAB5A/129040898 [RAB5A]
- ALS2 --- RAC1/129024652 [RAC1]
- PSEN1 -> GSK3B
- GSK3B -| KIF5B group (phosphorylation)
- NEFM -| KIF5B group
- NEFH -| KIF5B group
- MTOR -| ULK1/ULK2
- ATG101 -> RB1CC1 (phosphorylation)
- the complex of BECN1/BECN2 + PIK3R4 + NRBF2/134740076 [NRBF2] + PIK3C3 + ATG14 -> 1-Phosphatidyl-1D-myo-inositol 3-phosphate
- 1-Phosphatidyl-1D-myo-inositol 3-phosphate -> WIPI1/WIPI2; ZFYVE1
- ATG2A/ATG2B --- WIPI1/WIPI2
- Calcium cation -> PPP3CA group; CAPN1/CAPN2
- CAPN1/CAPN2 -> CDK5R1
- PPP3CA group -> GSK3B
- GSK3B -> MAPT (phosphorylation)
- MAPT -| TUBA1A group (TUBA1A, TUBA8, TUBAL3, 129009401 [TUBA], 129009403 [TUBA], 129011855 [TUBA], 129022341 [TUBA], 129031836 [TUBA], 129032082 [TUBA], 129044528 [TUBA], 134737991 [TUBA]); TUBB8 group (TUBB8, TUBB6, TUBB4A, TUBB1, TUBB, TUBB2A, TUBB4B, 129015191 [TUBB], 129039563 [TUBB], 129044269 [TUBB])
- CALML6 group -> CAMK2G group (CAMK2G, CAMK2D, CAMK2A, CAMK2B)
- CAMK2G group -> MAPT (phosphorylation)
- CDK5R1 -> MAPT (phosphorylation)
- PRNP -> GSK3B; CSNK2A2/CSNK2A1/CSNK2B
- CSNK2A2/CSNK2A1/CSNK2B -| KIF5B group (phosphorylation)
- HTT -> MAPK10/MAPK9/MAPK8
- MAPK10/MAPK9/MAPK8 -| KIF5B group (phosphorylation)
- FZD7 group (FZD7, FZD1, FZD2, FZD3, FZD4, FZD8, FZD5, FZD6, FZD10, FZD9) -> DVL1/DVL2/DVL3
- DVL1/DVL2/DVL3 -| GSK3B
- GSK3B -| CTNNB1 (phosphorylation)
- CDK5 -> MAPT (phosphorylation)
- SOD1 -| DNAH10 group (DNAH10, DNAH3, DNAH2, DNAH9, DNAH17, DNAH14, DNAH6, DNAH7, DNAH12, DNAH1, DNAH5, DNAH8, DNAH11, DNAI1, DNAI2, DNAL1, DNAL4)
- Amyloid beta protein 40/Amyloid beta protein 42 -> AGER
- Amyloid beta protein 40/Amyloid beta protein 42 -> DKK2/DKK4/DKK1 (indirect effect)
- DKK2/DKK4/DKK1 -| WNT1 group (WNT1, WNT2B, WNT2, WNT4, WNT5B, WNT5A, WNT6, WNT7B, WNT7A, WNT9B, WNT9A, WNT10B, WNT10A, WNT11, WNT16)
- WNT1 group -> the complex of LRP5/LRP6 + FZD7 group
- AGER -> HRAS/KRAS/NRAS; NOX1/CYBB/NOX4
- NOX1/CYBB/NOX4 -> Superoxide
- Superoxide -> RELA/NFKB1
- RELA/NFKB1 => NOS2; PTGS2; TNF; IL6; IL1A/IL1B; CSF1
- HRAS/KRAS/NRAS -> ARAF/BRAF/RAF1
- ARAF/BRAF/RAF1 -> MAP2K1/MAP2K2 (phosphorylation)
- MAP2K1/MAP2K2 -> MAPK3/MAPK1 (phosphorylation)
- [Protein]-N(epsilon)-(carboxymethyl)lysine/[Protein]-N(epsilon)-(carboxyethyl)lysine/[Protein]-pyrraline -> AGER

Genes:
- WNT2B (129021014): wingless-type MMTV integration site family, member 2 [K00182]
- WNT2 (129040729): wingless-type MMTV integration site family, member 2 [K00182]
- 129032719: LOW QUALITY PROTEIN: succinate dehydrogenase [ubiquinone] flavoprotein subunit, mitochondrial-like [K00234; EC 1.3.5.1]
- 129033000: LOW QUALITY PROTEIN: succinate dehydrogenase [ubiquinone] flavoprotein subunit, mitochondrial-like [K00234; EC 1.3.5.1]
- 129033011: LOW QUALITY PROTEIN: succinate dehydrogenase [ubiquinone] flavoprotein subunit, mitochondrial-like [K00234; EC 1.3.5.1]
- SDHA (129036508): (RefSeq) succinate dehydrogenase [ubiquinone] flavoprotein subunit, mitochondrial isoform X1 [K00234; EC 1.3.5.1]
- SDHB (129006423): (RefSeq) succinate dehydrogenase [ubiquinone] iron-sulfur subunit, mitochondrial [K00235; EC 1.3.5.1]
- SDHC (129044132): succinate dehydrogenase (ubiquinone) cytochrome b560 subunit [K00236]
- SDHD (129008258): succinate dehydrogenase (ubiquinone) membrane anchor subunit [K00237]
- WNT4 (129016345): wingless-type MMTV integration site family, member 4 [K00408]
- UQCRFS1 (129020639): cytochrome b-c1 complex subunit Rieske, mitochondrial [K00411; EC 7.1.1.8]
- CYTB (807904): ubiquinol-cytochrome c reductase cytochrome b subunit [K00412]
- CYC1 (129042180): ubiquinol-cytochrome c reductase cytochrome c1 subunit [K00413]
- UQCRC1 (129033342): cytochrome b-c1 complex subunit 1, mitochondrial [K00414]
- 129015030: cytochrome b-c1 complex subunit 2, mitochondrial-like isoform X1 [K00415]
- UQCRC2 (129016311): cytochrome b-c1 complex subunit 2, mitochondrial [K00415]
- 134738563: cytochrome b-c1 complex subunit 2, mitochondrial-like isoform X1 [K00415]
- 129030789: ubiquinol-cytochrome c reductase subunit 6 [K00416]
- UQCRH (129037420): ubiquinol-cytochrome c reductase subunit 6 [K00416]
- 129041252: ubiquinol-cytochrome c reductase subunit 6 [K00416]
- 129035607: ubiquinol-cytochrome c reductase subunit 8 [K00418]
- UQCRQ (129036385): ubiquinol-cytochrome c reductase subunit 8 [K00418]
- UQCR10 (129023494): ubiquinol-cytochrome c reductase subunit 9 [K00419]
- 129024080: ubiquinol-cytochrome c reductase subunit 9 [K00419]
- UQCR11 (129020694): ubiquinol-cytochrome c reductase subunit 10 [K00420]
- GPX2 (129013340): (RefSeq) glutathione peroxidase 2 [K00432; EC 1.11.1.9]
- GPX1 (129033356): (RefSeq) glutathione peroxidase 1 isoform X1 [K00432; EC 1.11.1.9]
- GPX3 (129036399): (RefSeq) glutathione peroxidase 3 [K00432; EC 1.11.1.9]
- GPX7 (129036487): (RefSeq) glutathione peroxidase 7 [K00432; EC 1.11.1.9]
- GPX8 (129036592): (RefSeq) probable glutathione peroxidase 8 isoform X1 [K00432; EC 1.11.1.9]
- GPX6 (129038718): (RefSeq) LOW QUALITY PROTEIN: glutathione peroxidase 6 [K00432; EC 1.11.1.9]
- GPX5 (129038719): (RefSeq) epididymal secretory glutathione peroxidase isoform X1 [K00432; EC 1.11.1.9]
- WNT5B (129009539): wingless-type MMTV integration site family, member 5 [K00444]
- WNT5A (129033921): wingless-type MMTV integration site family, member 5 [K00444]
- WNT6 (129031815): wingless-type MMTV integration site family, member 6 [K00445]
- WNT7B (129023595): wingless-type MMTV integration site family, member 7 [K00572]
- WNT7A (129033553): wingless-type MMTV integration site family, member 7 [K00572]
- PIK3C3 (129018720): (RefSeq) phosphatidylinositol 3-kinase catalytic subunit type 3 isoform X1 [K00914; EC 2.7.1.137]
- WNT9B (129017910): wingless-type MMTV integration site family, member 9 [K01064]
- WNT9A (129021683): wingless-type MMTV integration site family, member 9 [K01064]
- PLCG1 (129021640): (RefSeq) 1-phosphatidylinositol 4,5-bisphosphate phosphodiesterase gamma-1 isoform X1 [K01116; EC 3.1.4.11]
- WNT10B (129009392): wingless-type MMTV integration site family, member 10 [K01357]
- WNT10A (129031816): wingless-type MMTV integration site family, member 10 [K01357]
- CAPN1 (129008054): (RefSeq) calpain-1 catalytic subunit [K01367; EC 3.4.22.52]
- WNT11 (129008081): wingless-type MMTV integration site family, member 11 [K01384]
- WNT16 (129041298): wingless-type MMTV integration site family, member 16 [K01558]
- APAF1 (129009406): apoptotic protease-activating factor [K02084]
- APC2 (129020685): (RefSeq) adenomatous polyposis coli protein 2 isoform X3 [K02085]
- APC (129036974): (RefSeq) adenomatous polyposis coli protein isoform X1 [K02085]
- CDK5 (129040248): (RefSeq) cyclin-dependent kinase 5 [K02090; EC 2.7.11.22]
- CTNNB1 (129033619): catenin beta 1 [K02105]
- ATP8 (807909): F-type H+-transporting ATPase subunit 8 [K02125]
- ATP6 (807900): F-type H+-transporting ATPase subunit a [K02126]
- ATP5PB (129021384): F-type H+-transporting ATPase subunit b [K02127]
- ATP5MC2 (129009583): F-type H+-transporting ATPase subunit c [K02128]
- 129010627: F-type H+-transporting ATPase subunit c [K02128]
- ATP5MC1 (129018360): F-type H+-transporting ATPase subunit c [K02128]
- 129019126: F-type H+-transporting ATPase subunit c [K02128]
- ATP5MC3 (129031090): F-type H+-transporting ATPase subunit c [K02128]
- 129032074: F-type H+-transporting ATPase subunit c [K02128]
- ATP5PF (129022504): F-type H+-transporting ATPase subunit 6 [K02131]
- ATP5F1A (129018694): F-type H+-transporting ATPase subunit alpha [K02132]
- ATP5F1B (129010005): (RefSeq) ATP synthase subunit beta, mitochondrial [K02133; EC 7.1.2.2]
- ATP5F1D (129020672): F-type H+-transporting ATPase subunit delta [K02134]
- 129011299: F-type H+-transporting ATPase subunit epsilon [K02135]
- ATP5F1E (129021774): F-type H+-transporting ATPase subunit epsilon [K02135]
- ATP5F1C (129045140): F-type H+-transporting ATPase subunit gamma [K02136]
- ATP5PO (129022615): F-type H+-transporting ATPase subunit O [K02137]
- ATP5PD (129016708): F-type H+-transporting ATPase subunit d [K02138]
- AXIN1 (129015517): (RefSeq) axin-1 isoform X1 [K02157]
- BAD (129008804): Bcl-2-antagonist of cell death [K02158]
- BAX (129020237): (RefSeq) apoptosis regulator BAX isoform X2 [K02159]
- BCL2 (129018687): (RefSeq) apoptosis regulator Bcl-2 [K02161]
- DKK2 (129034652): dickkopf 1/2/4 [K02165]
- DKK4 (129043125): dickkopf 1/2/4 [K02165]
- DKK1 (129045116): dickkopf 1/2/4 [K02165]
- CALML6 (129010332): (RefSeq) calmodulin-like protein 6 isoform X1 [K02183]
- 129012457: calmodulin-1-like [K02183]
- CALM1 (129012537): (RefSeq) calmodulin-1 [K02183]
- 129012627: calmodulin-A-like [K02183]
- CALML4 (129014128): (RefSeq) LOW QUALITY PROTEIN: calmodulin-like protein 4 [K02183]
- CALM3 (129021173): (RefSeq) calmodulin-3 isoform X1 [K02183]
- CALM2 (129025203): (RefSeq) calmodulin-2 isoform X1 [K02183]
- 129042418: calmodulin-alpha-like [K02183]
- CALML5 (129045193): (RefSeq) calmodulin-like protein 5 [K02183]
- CALML3 (129045194): (RefSeq) calmodulin-like protein 3 [K02183]
- CASP3 (129034663): (RefSeq) caspase-3 [K02187; EC 3.4.22.56]
- FZD2 (129018191): frizzled 2 [K02235]
- COX1 (807908): (RefSeq) cytochrome c oxidase subunit I [K02256; EC 7.1.1.9]
- COX3 (807901): cytochrome c oxidase subunit 3 [K02262]
- COX4I1 (129015346): cytochrome c oxidase subunit 4 [K02263]
- COX4I2 (129021471): cytochrome c oxidase subunit 4 [K02263]
- 129011512: cytochrome c oxidase subunit 5a [K02264]
- COX5A (129014341): cytochrome c oxidase subunit 5a [K02264]
- COX5B (129030520): cytochrome c oxidase subunit 5b [K02265]
- 129035103: cytochrome c oxidase subunit 5b [K02265]
- COX6A1 (129010587): cytochrome c oxidase subunit 6a [K02266]
- COX6A2 (129015741): cytochrome c oxidase subunit 6a [K02266]
- COX6B1 (129019511): cytochrome c oxidase subunit 6b [K02267]
- COX6B2 (129020066): cytochrome c oxidase subunit 6b [K02267]
- 129022362: cytochrome c oxidase subunit 6c [K02268]
- COX6C (129042027): cytochrome c oxidase subunit 6c [K02268]
- COX7A1 (129019547): cytochrome c oxidase subunit 7a [K02270]
- COX7A2L (129030181): cytochrome c oxidase subunit 7a [K02270]
- 129035397: cytochrome c oxidase subunit 7a [K02270]
- COX7A2 (129039380): cytochrome c oxidase subunit 7a [K02270]
- 129012698: cytochrome c oxidase subunit 7b [K02271]
- 129022126: cytochrome c oxidase subunit 7b [K02271]
- 129023249: cytochrome c oxidase subunit 7b [K02271]
- COX7B (129025132): cytochrome c oxidase subunit 7b [K02271]
- COX7B2 (129035601): cytochrome c oxidase subunit 7b [K02271]
- 129011911: cytochrome c oxidase subunit 7c [K02272]
- 129019589: cytochrome c oxidase subunit 7c [K02272]
- COX7C (129037122): cytochrome c oxidase subunit 7c [K02272]
- 129044097: cytochrome c oxidase subunit 7c [K02272]
- COX8A (129008825): cytochrome c oxidase subunit 8 [K02273]
- COX8C (129012110): cytochrome c oxidase subunit 8 [K02273]
- DAXX (129038496): death-associated protein 6 [K02308]
- FZD3 (129042731): frizzled 3 [K02329]
- DVL1 (129010803): segment polarity protein dishevelled [K02353]
- DVL2 (129017471): segment polarity protein dishevelled [K02353]
- DVL3 (129033544): segment polarity protein dishevelled [K02353]
- FZD4 (129007301): frizzled 4 [K02354]
- FADD (129008452): FAS-associated death domain protein [K02373]
- FZD8 (129006053): frizzled 5/8 [K02375]
- FZD5 (129031952): frizzled 5/8 [K02375]
- FZD6 (129042367): frizzled 6 [K02376]
- FZD7 (129032101): frizzled 1/7 [K02432]
- FZD1 (129041171): frizzled 1/7 [K02432]
- NFKB1 (129034831): nuclear factor NF-kappa-B p105 subunit [K02580]
- PRKCA (129018207): (RefSeq) protein kinase C alpha type isoform X1 [K02677; EC 2.7.11.13]
- PSMA1 (129009003): (RefSeq) proteasome subunit alpha type-1 isoform X1 [K02725; EC 3.4.25.1]
- 129023642: proteasome subunit alpha type-1-like [K02725; EC 3.4.25.1]
- PSMA2 (129040570): (RefSeq) proteasome subunit alpha type-2 [K02726; EC 3.4.25.1]
- PSMA3 (129012481): (RefSeq) proteasome subunit alpha type-3 [K02727; EC 3.4.25.1]
- PSMA4 (129013998): (RefSeq) proteasome subunit alpha type-4 isoform X2 [K02728; EC 3.4.25.1]
- PSMA5 (129020229): (RefSeq) proteasome subunit alpha type-5 [K02729; EC 3.4.25.1]
- PSMA6 (129012298): (RefSeq) proteasome subunit alpha type-6 isoform X1 [K02730; EC 3.4.25.1]
- PSMA8 (129018732): (RefSeq) proteasome subunit alpha-type 8 isoform X1 [K02731; EC 3.4.25.1]
- PSMA7 (129021988): (RefSeq) proteasome subunit alpha type-7 [K02731; EC 3.4.25.1]
- PSMB1 (129038167): (RefSeq) proteasome subunit beta type-1 [K02732; EC 3.4.25.1]
- 129038444: proteasome subunit beta type-1 [K02732; EC 3.4.25.1]
- PSMB2 (129041084): (RefSeq) proteasome subunit beta type-2 isoform X1 [K02734; EC 3.4.25.1]
- PSMB3 (129017443): (RefSeq) proteasome subunit beta type-3 [K02735; EC 3.4.25.1]
- 129032161: proteasome subunit beta type-3-like [K02735; EC 3.4.25.1]
- PSMB4 (129027804): (RefSeq) proteasome subunit beta type-4 [K02736; EC 3.4.25.1]
- PSMB5 (129012806): (RefSeq) proteasome subunit beta type-5 isoform X1 [K02737; EC 3.4.25.1]
- 129043639: proteasome subunit beta type-5-like [K02737; EC 3.4.25.1]
- PSMB6 (129018121): (RefSeq) proteasome subunit beta type-6 isoform X1 [K02738; EC 3.4.25.1]
- PSMB7 (129044019): (RefSeq) proteasome subunit beta type-7 [K02739; EC 3.4.25.1]
- HRAS (129007179): GTPase HRas [K02833]
- FZD10 (129010800): frizzled 9/10 [K02842]
- FZD9 (129040026): frizzled 9/10 [K02842]
- 129008569: ubiquitin-large subunit ribosomal protein L40e [K02927]
- UBA52 (129021191): ubiquitin-large subunit ribosomal protein L40e [K02927]
- 129032914: ubiquitin-large subunit ribosomal protein L40e [K02927]
- 129043709: ubiquitin-large subunit ribosomal protein L40e [K02927]
- 129014136: ubiquitin-small subunit ribosomal protein S27Ae [K02977]
- RPS27A (129027827): ubiquitin-small subunit ribosomal protein S27Ae [K02977]
- 129042415: ubiquitin-small subunit ribosomal protein S27Ae [K02977]
- PSMD2 (129033046): 26S proteasome regulatory subunit N1 [K03028]
- PSMD4 (129027810): 26S proteasome regulatory subunit N10 [K03029]
- PSMD14 (129032007): (RefSeq) 26S proteasome non-ATPase regulatory subunit 14 isoform X1 [K03030]
- PSMD8 (129019615): 26S proteasome regulatory subunit N12 [K03031]
- PSMD1 (129031364): 26S proteasome regulatory subunit N2 [K03032]
- PSMD3 (129017211): 26S proteasome regulatory subunit N3 [K03033]
- PSMD12 (129018213): 26S proteasome regulatory subunit N5 [K03035]
- PSMD11 (129018349): 26S proteasome regulatory subunit N6 [K03036]
- PSMD6 (129034282): 26S proteasome regulatory subunit N7 [K03037]
- PSMD7 (129015709): 26S proteasome regulatory subunit N8 [K03038]
- PSMD13 (129007160): 26S proteasome regulatory subunit N9 [K03039]
- PSMC2 (129040444): 26S proteasome regulatory subunit T1 [K03061]
- 129007726: 26S proteasome regulatory subunit T2 [K03062]
- 129010066: 26S proteasome regulatory subunit T2 [K03062]
- PSMC1 (129013330): 26S proteasome regulatory subunit T2 [K03062]
- 129040997: 26S proteasome regulatory subunit T2 [K03062]
- PSMC4 (129019687): 26S proteasome regulatory subunit T3 [K03063]
- 129010733: 26S proteasome regulatory subunit T4 [K03064]
- PSMC6 (129012740): 26S proteasome regulatory subunit T4 [K03064]
- 129042469: 26S proteasome regulatory subunit T4 [K03064]
- PSMC3 (129008011): 26S proteasome regulatory subunit T5 [K03065]
- PSMC5 (129017949): 26S proteasome regulatory subunit T6 [K03066]
- LRP5 (129007894): low density lipoprotein receptor-related protein 5/6 [K03068]
- LRP6 (129010035): low density lipoprotein receptor-related protein 5/6 [K03068]
- GSK3B (129033779): (RefSeq) glycogen synthase kinase-3 beta isoform X1 [K03083; EC 2.7.11.26]
- FRAT2 (129006111): frequently rearranged in advanced T-cell lymphomas 2 [K03096]
- CSNK2A2 (129016131): (RefSeq) casein kinase II subunit alpha' [K03097; EC 2.7.11.1]
- CSNK2A1 (129021392): (RefSeq) casein kinase II subunit alpha isoform X1 [K03097; EC 2.7.11.1]
- CSNK2B (129038659): casein kinase II subunit beta [K03115]
- TNF (129038427): (RefSeq) tumor necrosis factor isoform X1 [K03156]
- TNFRSF1A (129009762): tumor necrosis factor receptor superfamily member 1A [K03158]
- TRAF2 (129044456): (RefSeq) TNF receptor-associated factor 2 isoform X1 [K03173; EC 2.3.2.27]
- UBA1 (129023995): (RefSeq) ubiquitin-like modifier-activating enzyme 1 isoform X1 [K03178; EC 6.2.1.45]
- WNT1 (129009393): wingless-type MMTV integration site family, member 1 [K03209]
- EIF2S1 (129012690): translation initiation factor 2 subunit 1 [K03237]
- CAT (129008154): (RefSeq) catalase [K03781; EC 1.11.1.6]
- CAPN2 (129014371): (RefSeq) calpain-2 catalytic subunit isoform X1 [K03853; EC 3.4.22.53]
- ND1 (807903): (RefSeq) NADH dehydrogenase subunit 1 [K03878; EC 7.1.1.2]
- ND2 (807907): (RefSeq) NADH dehydrogenase subunit 2 [K03879; EC 7.1.1.2]
- ND3 (807902): (RefSeq) NADH dehydrogenase subunit 3 [K03880; EC 7.1.1.2]
- ND4 (807912): (RefSeq) NADH dehydrogenase subunit 4 [K03881; EC 7.1.1.2]
- ND4L (807905): (RefSeq) NADH dehydrogenase subunit 4L [K03882; EC 7.1.1.2]
- ND5 (807906): (RefSeq) NADH dehydrogenase subunit 5 [K03883; EC 7.1.1.2]
- 129034756: NADH-ubiquinone oxidoreductase chain 6 [K03884; EC 7.1.1.2]
- ND6 (807911): (RefSeq) NADH dehydrogenase subunit 6 [K03884; EC 7.1.1.2]
- NDUFS1 (129031966): (RefSeq) NADH-ubiquinone oxidoreductase 75 kDa subunit, mitochondrial [K03934; EC 7.1.1.2]
- NDUFS2 (129045301): (RefSeq) NADH dehydrogenase [ubiquinone] iron-sulfur protein 2, mitochondrial isoform X1 [K03935; EC 7.1.1.2]
- NDUFS3 (129008005): (RefSeq) NADH dehydrogenase [ubiquinone] iron-sulfur protein 3, mitochondrial [K03936; EC 7.1.1.2]
- 129024148: NADH dehydrogenase (ubiquinone) Fe-S protein 4 [K03937]
- NDUFS4 (129037477): NADH dehydrogenase (ubiquinone) Fe-S protein 4 [K03937]
- 129017873: NADH dehydrogenase (ubiquinone) Fe-S protein 5 [K03938]
- 129035732: NADH dehydrogenase (ubiquinone) Fe-S protein 5 [K03938]
- NDUFS5 (129040103): NADH dehydrogenase (ubiquinone) Fe-S protein 5 [K03938]
- 134740149: NADH dehydrogenase (ubiquinone) Fe-S protein 5 [K03938]
- NDUFS6 (129036909): NADH dehydrogenase (ubiquinone) Fe-S protein 6 [K03939]
- NDUFS7 (129020683): (RefSeq) NADH dehydrogenase [ubiquinone] iron-sulfur protein 7, mitochondrial isoform X1 [K03940; EC 7.1.1.2]
- NDUFS8 (129008205): (RefSeq) NADH dehydrogenase [ubiquinone] iron-sulfur protein 8, mitochondrial isoform X2 [K03941; EC 7.1.1.2]
- NDUFV1 (129007675): (RefSeq) NADH dehydrogenase [ubiquinone] flavoprotein 1, mitochondrial isoform X1 [K03942; EC 7.1.1.2]
